Cofactor and Prosthetic Group Biosynthesis in Oceanibacterium hippocampi CECT 7691
Subsystem of EMBL GEMs Oceanibacterium hippocampi CECT 7691, a genome-scale metabolic model of Oceanibacterium hippocampi CECT 7691. It holds 125 reactions and 100 genes.
The model file names no subsystems; reactions are grouped by the subsystem or pathway that their identifiers have in BiGG, VMH, KEGG or MetaCyc, so a group may be only a fragment of its pathway.

1. 4-amino-4-deoxychorismate synthase (ADCS), EC 2.6.1.85
   Chorismate + L-Glutamine -> 4-amino-4-deoxychorismate + L-Glutamate  (cytosol)

2. 4-aminobenzoate synthase (ADCL), EC 4.1.3.38
   4-amino-4-deoxychorismate -> 4-Aminobenzoate + H+ + Pyruvate  (cytosol)
   Genes: WP_085883287.1

3. Dihydropteroate synthase (DHPS2), EC 2.5.1.15
   4-Aminobenzoate + 6-hydroxymethyl-dihydropterin pyrophosphate -> Dihydropteroate + Diphosphate  (cytosol)
   Genes: WP_085884918.1

4. Dihydrofolate synthase (DHFS), EC 6.3.2.17
   ATP + Dihydropteroate + L-Glutamate -> ADP + 7,8-Dihydrofolate + H+ + Phosphate  (cytosol)
   Genes: WP_085881912.1

5. Dihydrofolate reductase (DHFR), EC 1.5.1.3
   7,8-Dihydrofolate + H+ + Nicotinamide adenine dinucleotide phosphate - reduced <-> Nicotinamide adenine dinucleotide phosphate + 5,6,7,8-Tetrahydrofolate  (cytosol)

6. 1-deoxy-D-xylulose 5-phosphate synthase (DXPS), EC 2.2.1.7
   Glyceraldehyde 3-phosphate + H+ + Pyruvate -> CO2 + 1-deoxy-D-xylulose 5-phosphate  (cytosol)

7. 1-deoxy-D-xylulose reductoisomerase (DXPRIi), EC 1.1.1.267
   1-deoxy-D-xylulose 5-phosphate + H+ + Nicotinamide adenine dinucleotide phosphate - reduced -> 2-C-methyl-D-erythritol 4-phosphate + Nicotinamide adenine dinucleotide phosphate  (cytosol)
   Genes: WP_085884431.1

8. 2-C-methyl-D-erythritol 4-phosphate cytidylyltransferase (MEPCT), EC 2.7.7.60
   2-C-methyl-D-erythritol 4-phosphate + CTP + H+ -> 4-(cytidine 5'-diphospho)-2-C-methyl-D-erythritol + Diphosphate  (cytosol)

9. 4-(cytidine 5'-diphospho)-2-C-methyl-D-erythritol kinase (CDPMEK), EC 2.7.1.148
   4-(cytidine 5'-diphospho)-2-C-methyl-D-erythritol + ATP -> 2-phospho-4-(cytidine 5'-diphospho)-2-C-methyl-D-erythritol + ADP + H+  (cytosol)
   Genes: WP_085882556.1

10. 2-C-methyl-D-erythritol 2,4-cyclodiphosphate synthase (MECDPS), EC 4.6.1.12
   2-phospho-4-(cytidine 5'-diphospho)-2-C-methyl-D-erythritol -> 2-C-methyl-D-erythritol 2,4-cyclodiphosphate + CMP  (cytosol)
   Genes: WP_085883688.1

11. 2C-methyl-D-erythritol 2,4 cyclodiphosphate dehydratase (MECDPDH2)
   2-C-methyl-D-erythritol 2,4-cyclodiphosphate + Nicotinamide adenine dinucleotide - reduced -> 1-hydroxy-2-methyl-2-(E)-butenyl 4-diphosphate + H2O + Nicotinamide adenine dinucleotide  (cytosol)
   Genes: WP_085881394.1

12. 1-hydroxy-2-methyl-2-(E)-butenyl 4-diphosphate reductase (dmpp) (DMPPS), EC 1.17.1.2
   H+ + 1-hydroxy-2-methyl-2-(E)-butenyl 4-diphosphate + Nicotinamide adenine dinucleotide - reduced -> Dimethylallyl diphosphate + H2O + Nicotinamide adenine dinucleotide  (cytosol)
   Genes: WP_085881921.1 or WP_085883539.1

13. Dimethylallyltranstransferase (DMATT), EC 2.5.1.1
   Dimethylallyl diphosphate + Isopentenyl diphosphate -> Geranyl diphosphate + Diphosphate  (cytosol)
   Genes: WP_085884826.1 or WP_085884866.1

14. Geranyltranstransferase (GRTT), EC 2.5.1.10
   Geranyl diphosphate + Isopentenyl diphosphate -> Farnesyl diphosphate + Diphosphate  (cytosol)
   Genes: WP_085884826.1 or WP_085884866.1

15. Heme O synthase (HEMEOS), EC 2.5.1.-
   Farnesyl diphosphate + H2O + Protoheme -> Heme O + Diphosphate  (cytosol)
   Genes: WP_085882509.1

16. Octaprenyl pyrophosphate synthase (OCTDPS), EC 2.5.1.90
   Farnesyl diphosphate + 5 Isopentenyl diphosphate -> All-trans-Octaprenyl diphosphate + 5 Diphosphate  (cytosol)
   Genes: WP_085884826.1

17. 1,4-dihydroxy-2-naphthoate octaprenyltransferase (DHNAOT)
   1,4-Dihydroxy-2-naphthoate + All-trans-Octaprenyl diphosphate -> 2-Demethylmenaquinone 8 + CO2 + H+ + Diphosphate  (cytosol)

18. S-adenosylmethione:2-demethylmenaquinone methyltransferase (AMMQT8_2)
   2-Demethylmenaquinone 8 + S-Adenosyl-L-methionine -> S-Adenosyl-L-homocysteine + H+ + Menaquinone 8  (cytosol)
   Genes: WP_085881889.1 or WP_085883007.1

19. Hydroxybenzoate octaprenyltransferase (HBZOPT), EC 2.5.1.39
   4-Hydroxybenzoate + All-trans-Octaprenyl diphosphate -> 3-Octaprenyl-4-hydroxybenzoate + Diphosphate  (cytosol)
   Genes: WP_085882503.1

20. Octaprenyl-hydroxybenzoate decarboxylase (OPHBDC), EC 4.1.1.98
   3-Octaprenyl-4-hydroxybenzoate + H+ -> 2-Octaprenylphenol + CO2  (cytosol)
   Genes: WP_085882502.1 or WP_085882647.1 or (WP_085882502.1 and WP_085882647.1)

21. 2-Octaprenylphenol hydroxylase (OPHHX)
   2-Octaprenylphenol + 0.5 O2 -> 2-Octaprenyl-6-hydroxyphenol  (cytosol)
   Genes: WP_085881890.1

22. Undecaprenyl diphosphate synthase (UDCPDPS), EC 2.5.1, 2.5.1.31, 2.5.1.
   Farnesyl diphosphate + 8 Isopentenyl diphosphate -> 8 Diphosphate + Undecaprenyl diphosphate  (cytosol)
   Genes: WP_085883653.1

23. 1-hydroxy-2-methyl-2-(E)-butenyl 4-diphosphate reductase (ipdp) (IPDPS), EC 1.17.1.2
   H+ + 1-hydroxy-2-methyl-2-(E)-butenyl 4-diphosphate + Nicotinamide adenine dinucleotide - reduced -> H2O + Isopentenyl diphosphate + Nicotinamide adenine dinucleotide  (cytosol)
   Genes: WP_085881921.1 or WP_085883539.1

24. Pyridoxine 5'-phosphate synthase (PDX5PS)
   1-deoxy-D-xylulose 5-phosphate + Nicotinamide adenine dinucleotide + O-Phospho-4-hydroxy-L-threonine -> CO2 + H+ + 2 H2O + Nicotinamide adenine dinucleotide - reduced + Pyridoxine 5'-phosphate + Phosphate  (cytosol)
   Genes: WP_085883292.1 and WP_085885607.1

25. Pyridoxine 5'-phosphate oxidase (PDX5POi), EC 1.4.3.5
   O2 + Pyridoxine 5'-phosphate -> Hydrogen peroxide + Pyridoxal 5'-phosphate  (cytosol)
   Genes: WP_085882658.1

26. D-alanine transaminase (ALATA_D2)
   D-Alanine + Pyridoxal 5'-phosphate -> Pyridoxamine 5'-phosphate + Pyruvate  (cytosol)
   Genes: WP_085883131.1

27. Hypothetical enyme (HYPOE), EC 3.1.3.74
   H2O + Pyridoxamine 5'-phosphate -> Phosphate + Pyridoxamine  (cytosol)

28. Pyridoxamine kinase (PYDAMK), EC 2.7.1.35
   ATP + Pyridoxamine -> ADP + H+ + Pyridoxamine 5'-phosphate  (cytosol)
   Genes: WP_085881618.1

29. Pyridoxamine 5'-phosphate oxidase (PYAM5PO), EC 1.4.3.5
   H2O + O2 + Pyridoxamine 5'-phosphate -> Hydrogen peroxide + Ammonium + Pyridoxal 5'-phosphate  (cytosol)
   Genes: WP_085882658.1

30. Alanine transaminase (ALATA_L2)
   L-Alanine + Pyridoxal 5'-phosphate -> Pyridoxamine 5'-phosphate + Pyruvate  (cytosol)
   Genes: WP_085883131.1

31. Pyridoxal 5-phosphate phosphatase (PYDXPP), EC 3.1.3.74
   H2O + Pyridoxal 5'-phosphate -> Phosphate + Pyridoxal  (cytosol)
   Genes: WP_085881618.1

32. Pyridoxal kinase (PYDXK), EC 2.7.1.35
   ATP + Pyridoxal -> ADP + H+ + Pyridoxal 5'-phosphate  (cytosol)
   Genes: WP_085881618.1

33. Pyridoxine 5-phosphate phosphatase (PDXPP), EC 3.1.3.74
   H2O + Pyridoxine 5'-phosphate -> Phosphate + Pyridoxine  (cytosol)
   Genes: WP_085881618.1

34. Pyridoxine kinase (PYDXNK), EC 2.7.1.35
   ATP + Pyridoxine -> ADP + H+ + Pyridoxine 5'-phosphate  (cytosol)
   Genes: WP_085881618.1

35. Thiazole phosphate synthesis (THZPSN)
   ATP + L-Cysteine + 1-deoxy-D-xylulose 5-phosphate + L-Tyrosine -> 4-Methyl-5-(2-phosphoethyl)-thiazole + L-Alanine + AMP + CO2 + H+ + H2O + Diphosphate + 4-Hydroxy-benzyl alcohol  (cytosol)
   Genes: WP_085883138.1 or WP_085884109.1

36. Thiamine-phosphate diphosphorylase (TMPPP), EC 2.5.1.3
   2-Methyl-4-amino-5-hydroxymethylpyrimidine diphosphate + 4-Methyl-5-(2-phosphoethyl)-thiazole + H+ -> Diphosphate + Thiamin monophosphate  (cytosol)
   Genes: WP_085884916.1 or WP_085884941.1

37. Thiamine-phosphate kinase (TMPK), EC 2.7.4.16
   ATP + Thiamin monophosphate -> ADP + Thiamine diphosphate  (cytosol)
   Genes: WP_085883138.1

38. Thiazole phosphate synthesis (THZPSN3)
   ATP + Dehydroglycine + 1-deoxy-D-xylulose 5-phosphate + H+ + IscS with bound sulfur + Nicotinamide adenine dinucleotide phosphate - reduced -> 4-Methyl-5-(2-phosphoethyl)-thiazole + AMP + CO2 + 2 H2O + IscS sulfur acceptor protein + Nicotinamide adenine dinucleotide phosphate + Diphosphate  (cytosol)

39. ISC Cysteine desulfuration (ICYSDS)
   L-Cysteine + IscS sulfur acceptor protein -> L-Alanine + IscS with bound sulfur  (cytosol)
   Genes: WP_085883354.1

40. ISC [2Fe-2S] regeneration (I2FE2SR)
   [2Fe-1S] desulfurated iron-sulfur cluster + IscS with bound sulfur + IscU scaffold protein -> 4 H+ + IscS sulfur acceptor protein + IscU with bound [2Fe-2S] cluster  (cytosol)
   Genes: WP_085883354.1 and WP_085883875.1

41. ISC [2Fe-2S] Synthesis II (I2FE2SS2)
   Flavin adenine dinucleotide reduced + 2 Fe2+ + 2 IscS with bound sulfur + IscU with bound [2Fe-2S] cluster -> Flavin adenine dinucleotide oxidized + 6 H+ + 2 IscS sulfur acceptor protein + IscU with two bound [2Fe-2S] clusters  (cytosol)
   Genes: WP_085883354.1 and WP_085883875.1

42. ISC [4Fe-4S] Reduction (I4FE4SR)
   Flavin adenine dinucleotide reduced + 2 H+ + IscU with two bound [2Fe-2S] clusters -> Flavin adenine dinucleotide oxidized + IscU with bound [4Fe-4S] cluster  (cytosol)
   Genes: WP_085883354.1 and WP_085883875.1

43. ISC [4Fe-4S] Transfer (I4FE4ST)
   4 H+ + IscU with bound [4Fe-4S] cluster -> [4Fe-4S] iron-sulfur cluster + IscU scaffold protein  (cytosol)
   Genes: WP_085883354.1 and WP_085883875.1

44. Iron-sulfur cluster damage (peroxide, spontaneous) (FESD1s)
   2 [4Fe-4S] iron-sulfur cluster + 2 H+ + Hydrogen peroxide -> 2 [3Fe-4S] damaged iron-sulfur cluster + 2 Fe3+ + 2 H2O  (cytosol)
   Genes: none (spontaneous)

45. Iron-sulfur cluster repair (FESR)
   [3Fe-4S] damaged iron-sulfur cluster + Fe2+ -> [4Fe-4S] iron-sulfur cluster  (cytosol)
   Genes: WP_085884666.1

46. Lipoate synthase (LIPOS)
   [4Fe-4S] iron-sulfur cluster + 2 S-Adenosyl-L-methionine + H+ + Nicotinamide adenine dinucleotide + Octanoate (protein bound) -> [2Fe-2S] iron-sulfur cluster + 2 5'-Deoxyadenosine + 2 Fe2+ + Lipoate (protein bound) + 2 L-Methionine + Nicotinamide adenine dinucleotide - reduced  (cytosol)
   Genes: WP_085883684.1

47. Biotin synthase (BTS5)
   [2Fe-2S] iron-sulfur cluster + S-Adenosyl-L-methionine + Dethiobiotin -> [2Fe-1S] desulfurated iron-sulfur cluster + Biotin + 5'-Deoxyadenosine + H+ + L-Methionine  (cytosol)

48. Biotin synthase (BTS3r), EC 2.8.1.6
   Dethiobiotin + 2 Sulfur <-> Biotin + Hydrogen sulfide  (cytosol)

49. 5'-deoxyadenosine nuclosidase (5DOAN)
   5'-Deoxyadenosine + H2O -> 5'-deoxyribose + Adenine  (cytosol)

50. Ferrochelatase (FCLT), EC 4.99.1.1
   Fe2+ + Protoporphyrin -> 2 H+ + Protoheme  (cytosol)
   Genes: WP_085881847.1

51. ISC [2Fe-2S] Transfer (I2FE2ST)
   4 H+ + IscU with bound [2Fe-2S] cluster -> [2Fe-2S] iron-sulfur cluster + IscU scaffold protein  (cytosol)
   Genes: WP_085883354.1 and WP_085883875.1

52. MoaD sulfuration (nadh, assumed) (MOADSUx)
   IscS with bound sulfur + MoaD Protein with bound AMP + Nicotinamide adenine dinucleotide - reduced -> AMP + IscS sulfur acceptor protein + MoaD Protein with thiocarboxylate + Nicotinamide adenine dinucleotide  (cytosol)

53. Molybdopterin synthase (MPTS)
   Cyclic pyranopterin monophosphate + Cu2+ + 2 MoaD Protein with thiocarboxylate -> 5 H+ + 2 MoaD Protein with carboxylate + Molybdopterin  (cytosol)
   Genes: WP_085885060.1 and WP_085885061.1

54. Molybdopterin synthase sulfurylase (MPTSS)
   ATP + H+ + MoaD Protein with carboxylate -> MoaD Protein with bound AMP + Diphosphate  (cytosol)

55. Molybdopterin adenylyltransferase (MPTAT), EC 2.7.7.75
   ATP + H+ + Molybdopterin -> Adenylated molybdopterin + Diphosphate  (cytosol)
   Genes: WP_085882552.1

56. Bis-molybdenum cofactor synthase (BMOCOS)
   Molybdenum cofactor + Adenylated molybdopterin -> AMP + Bis-molybdenum cofactor + Cu2+  (cytosol)
   Genes: WP_085883665.1 or WP_085885059.1

57. Bis-molybdopterin guanine dinucleotide synthase (single GDP) (BMOGDS1)
   Bis-molybdenum cofactor + GTP + H+ -> Bis-molybdopterin mono-guanine dinucleotide + Diphosphate  (cytosol)
   Genes: WP_085884592.1 or WP_085885128.1 or (WP_085885058.1 and WP_085885128.1)

58. Bis-molybdopterin guanine dinucleotide synthase (BMOGDS2)
   Bis-molybdopterin mono-guanine dinucleotide + GTP + H+ -> Bis-molybdopterin guanine dinucleotide + Diphosphate  (cytosol)
   Genes: WP_085884592.1 or WP_085885128.1 or (WP_085885058.1 and WP_085885128.1)

59. Molybdenum cofactor synthase (MOCOS)
   2 H+ + Molybdate + Adenylated molybdopterin -> AMP + Cu2+ + H2O + Molybdenum cofactor  (cytosol)
   Genes: WP_085883665.1 or WP_085885059.1

60. Gamma-glutamylcysteine synthetase (GLUCYS), EC 6.3.2.2
   ATP + L-Cysteine + L-Glutamate -> ADP + Gamma-L-Glutamyl-L-cysteine + H+ + Phosphate  (cytosol)

61. Glutathione synthetase (GTHS), EC 6.3.2.3
   ATP + Gamma-L-Glutamyl-L-cysteine + Glycine -> ADP + Reduced glutathione + H+ + Phosphate  (cytosol)
   Genes: WP_085881708.1

62. Formaldehyde glutathione ligase (spontaneous) (FALGTHLs), EC 4.4.1.22
   Formaldehyde + Reduced glutathione <-> Hydroxymethylglutathione  (cytosol)
   Genes: none (spontaneous)

63. Formaldehyde dehydrogenase (FALDH2), EC 1.1.1, 1.1.1.284
   Hydroxymethylglutathione + Nicotinamide adenine dinucleotide <-> S-Formylglutathione + H+ + Nicotinamide adenine dinucleotide - reduced  (cytosol)
   Genes: WP_085883387.1

64. S-Formylglutathione hydralase (SFGTHi), EC 3.1.2.12
   S-Formylglutathione + H2O -> Formate + Reduced glutathione + H+  (cytosol)
   Genes: WP_085884340.1

65. Glutathione oxidoreductase (GTHOr), EC 1.8.1.7
   Oxidized glutathione + H+ + Nicotinamide adenine dinucleotide phosphate - reduced <-> 2 Reduced glutathione + Nicotinamide adenine dinucleotide phosphate  (cytosol)
   Genes: WP_085882434.1 or WP_085883816.1 or WP_085885202.1

66. Glutamyl-tRNA synthetase (GLUTRS), EC 6.1.1.24
   ATP + L-Glutamate + TRNA (Glu) -> AMP + L-Glutamyl-tRNA(Glu) + Diphosphate  (cytosol)
   Genes: WP_085882137.1 or WP_085883663.1

67. Glutamyl-tRNA reductase (GLUTRR), EC 1.2.1.70
   L-Glutamyl-tRNA(Glu) + H+ + Nicotinamide adenine dinucleotide phosphate - reduced -> L-Glutamate 1-semialdehyde + Nicotinamide adenine dinucleotide phosphate + TRNA (Glu)  (cytosol)

68. Glutamate-1-semialdehyde aminotransferase (G1SAT), EC 5.4.3.8
   L-Glutamate 1-semialdehyde <-> 5-Amino-4-oxopentanoate  (cytosol)

69. Porphobilinogen synthase (PPBNGS), EC 4.2.1.24
   2 5-Amino-4-oxopentanoate -> H+ + 2 H2O + Porphobilinogen  (cytosol)
   Genes: WP_085883113.1

70. Hydroxymethylbilane synthase (HMBS), EC 4.3.1.8
   H2O + 4 Porphobilinogen -> Hydroxymethylbilane + 4 Ammonium  (cytosol)

71. Uroporphyrinogen-III synthase (UPP3S), EC 4.2.1.75
   Hydroxymethylbilane -> H2O + Uroporphyrinogen III  (cytosol)
   Genes: WP_085883879.1

72. Uroporphyrinogen decarboxylase (uroporphyrinogen III) (UPPDC1), EC 4.1.1.37
   4 H+ + Uroporphyrinogen III -> 4 CO2 + Coproporphyrinogen III  (cytosol)
   Genes: WP_085881848.1

73. Coproporphyrinogen oxidase (O2 required) (CPPPGO), EC 1.3.3.3
   Coproporphyrinogen III + 2 H+ + O2 -> 2 CO2 + 2 H2O + Protoporphyrinogen IX  (cytosol)
   Genes: WP_085881713.1 or WP_085885092.1

74. Protoporphyrinogen oxidase (aerobic) (PPPGO), EC 1.3.3.4
   1.5 O2 + Protoporphyrinogen IX -> 3 H2O + Protoporphyrin  (cytosol)
   Genes: WP_085881391.1 or WP_085881846.1

75. Oxygen Independent coproporphyrinogen-III oxidase (CPPPGO2), EC 1.3.99.22
   2 S-Adenosyl-L-methionine + Coproporphyrinogen III -> 2 CO2 + 2 5'-Deoxyadenosine + 2 L-Methionine + Protoporphyrinogen IX  (cytosol)
   Genes: WP_085881713.1

76. O-Phospho-4-hydroxy-L-threonine:2-oxoglutarate aminotransferase (OHPBAT), EC 2.6.1.52
   L-Glutamate + 2-Oxo-3-hydroxy-4-phosphobutanoate <-> 2-Oxoglutarate + O-Phospho-4-hydroxy-L-threonine  (cytosol)

77. 4-Hydroxy-L-threonine synthase (4HTHRS), EC 4.2.3.1
   H2O + O-Phospho-4-hydroxy-L-threonine -> 4-Hydroxy-L-threonine + Phosphate  (cytosol)
   Genes: WP_085882514.1

78. 4-Hydroxy-L-threonine kinase (4HTHRK), EC 2.7.1
   4-Hydroxy-L-threonine + ATP -> ADP + H+ + O-Phospho-4-hydroxy-L-threonine  (cytosol)

79. S-adenosylmethione:2-demthylmenaquinole methyltransferase (menaquinone 8) (AMMQLT8), EC 2.1.1.163
   2-Demethylmenaquinol 8 + S-Adenosyl-L-methionine -> S-Adenosyl-L-homocysteine + H+ + Menaquinol 8  (cytosol)
   Genes: WP_085881889.1 or WP_085882711.1

80. Cyclic pyranopterin monophosphate synthase (CPMPS), EC 4.1.99.18
   GTP + H2O -> Cyclic pyranopterin monophosphate + Diphosphate  (cytosol)
   Genes: WP_085883666.1 and WP_085885649.1

81. 3,4-Dihydroxy-2-butanone-4-phosphate synthase (DB4PS), EC 4.1.99.12
   D-Ribulose 5-phosphate -> 3,4-dihydroxy-2-butanone 4-phosphate + Formate + H+  (cytosol)
   Genes: WP_085881819.1 or WP_085883135.1 or WP_085884196.1 or WP_085884460.1

82. Riboflavin synthase (RBFSa), EC 2.5.1.78
   4-(1-D-Ribitylamino)-5-aminouracil + 3,4-dihydroxy-2-butanone 4-phosphate -> 6,7-Dimethyl-8-(1-D-ribityl)lumazine + 2 H2O + Phosphate  (cytosol)
   Genes: WP_085883136.1

83. Riboflavin synthase (RBFSb), EC 2.5.1.9
   2 6,7-Dimethyl-8-(1-D-ribityl)lumazine -> 4-(1-D-Ribitylamino)-5-aminouracil + Riboflavin  (cytosol)
   Genes: WP_085883134.1 or WP_085883136.1

84. Riboflavin kinase (RBFK), EC 2.7.1.26
   ATP + Riboflavin -> ADP + FMN + H+  (cytosol)
   Genes: WP_085882475.1 or WP_085885040.1

85. FMN adenylyltransferase (FMNAT), EC 2.7.7.2
   ATP + FMN + H+ -> Flavin adenine dinucleotide oxidized + Diphosphate  (cytosol)
   Genes: WP_085882475.1

86. FMN reductase (FMNRx), EC 1.5.1.42
   FMN + H+ + Nicotinamide adenine dinucleotide - reduced -> Reduced FMN + Nicotinamide adenine dinucleotide  (cytosol)
   Genes: WP_085884747.1

87. Erythrose 4-phosphate dehydrogenase (E4PD), EC 1.2.1.72
   D-Erythrose 4-phosphate + H2O + Nicotinamide adenine dinucleotide <-> 4-Phospho-D-erythronate + 2 H+ + Nicotinamide adenine dinucleotide - reduced  (cytosol)
   Genes: WP_085884937.1

88. Erythronate 4-phosphate (4per) dehydrogenase (PERD), EC 1.1.1.290
   4-Phospho-D-erythronate + Nicotinamide adenine dinucleotide <-> H+ + Nicotinamide adenine dinucleotide - reduced + 2-Oxo-3-hydroxy-4-phosphobutanoate  (cytosol)

89. GDP diphosphokinase (GDPDPK), EC 2.7.6.5
   ATP + GDP -> AMP + H+ + Guanosine 3',5'-bis(diphosphate)  (cytosol)
   Genes: WP_085885718.1

90. Guanosine-3',5'-bis(diphosphate) 3'-diphosphatase (PPGPPDP), EC 3.1.7.2
   H2O + Guanosine 3',5'-bis(diphosphate) -> GDP + Diphosphate  (cytosol)
   Genes: WP_085885718.1

91. GTP cyclohydrolase I (GTPCI), EC 3.5.4.16
   GTP + H2O -> 2-Amino-4-hydroxy-6-(erythro-1,2,3-trihydroxypropyl)dihydropteridine triphosphate + Formate + H+  (cytosol)
   Genes: WP_085883481.1 or WP_085885429.1

92. Dihydroneopterin triphosphate pyrophosphatase (DNTPPA), EC 3.6.1.67
   2-Amino-4-hydroxy-6-(erythro-1,2,3-trihydroxypropyl)dihydropteridine triphosphate + H2O -> Dihydroneopterin monophosphate + H+ + Diphosphate  (cytosol)
   Genes: WP_085881402.1 or WP_085881586.1 or WP_085882003.1 or WP_085882671.1

93. Dihydroneopterin monophosphate dephosphorylase (DNMPPA), EC 3.6.1.-
   Dihydroneopterin monophosphate + H2O -> Dihydroneopterin + Phosphate  (cytosol)
   Genes: WP_085881586.1 or WP_085882003.1 or WP_085882671.1 or WP_085883504.1

94. Dihydroneopterin aldolase reversible (DHNPA2r), EC 4.1.2.25
   Dihydroneopterin <-> 6-hydroxymethyl dihydropterin + Glycolaldehyde  (cytosol)
   Genes: WP_085881599.1 or WP_085885052.1

95. 6-hydroxymethyl-dihydropterin pyrophosphokinase (HPPK2), EC 2.7.6.3
   6-hydroxymethyl dihydropterin + ATP -> 6-hydroxymethyl-dihydropterin pyrophosphate + AMP + H+  (cytosol)

96. GTP cyclohydrolase II (25drapp) (GTPCII2), EC 3.5.4.25
   GTP + 3 H2O -> 2,5-Diamino-6-(ribosylamino)-4-(3H)-pyrimidinone 5'-phosphate + Formate + 2 H+ + Diphosphate  (cytosol)
   Genes: WP_085881819.1 or WP_085883135.1

97. Diaminohydroxyphosphoribosylaminopryrimidine deaminase (25drapp) (DHPPDA2), EC 3.5.4.26
   2,5-Diamino-6-(ribosylamino)-4-(3H)-pyrimidinone 5'-phosphate + H+ + H2O -> 5-Amino-6-(5'-phosphoribosylamino)uracil + Ammonium  (cytosol)
   Genes: WP_085883133.1

98. 5-amino-6-(5-phosphoribosylamino)uracil reductase (APRAUR), EC 1.1.1.193
   5-Amino-6-(5'-phosphoribosylamino)uracil + H+ + Nicotinamide adenine dinucleotide phosphate - reduced -> 5-Amino-6-(5'-phosphoribitylamino)uracil + Nicotinamide adenine dinucleotide phosphate  (cytosol)
   Genes: WP_085883133.1

99. Pyrimidine phosphatase (PMDPHT), EC 3.1.3.-
   5-Amino-6-(5'-phosphoribitylamino)uracil + H2O -> 4-(1-D-Ribitylamino)-5-aminouracil + Phosphate  (cytosol)

100. GTP diphosphokinase (GTPDPK), EC 2.7.6.5
   ATP + GTP -> AMP + Guanosine 3'-diphosphate 5'-triphosphate + H+  (cytosol)
   Genes: WP_085885718.1

101. Guanosine 3'-diphosphate 5'-triphosphate 3'-diphosphatase (GDPTPDP), EC 3.1.7.2
   Guanosine 3'-diphosphate 5'-triphosphate + H2O -> GTP + Diphosphate  (cytosol)
   Genes: WP_085885718.1

102. Hydroxymethylpyrimidine kinase (ATP) (HMPK1), EC 2.7.1.49
   4-Amino-5-hydroxymethyl-2-methylpyrimidine + ATP -> 4-Amino-2-methyl-5-phosphomethylpyrimidine + ADP + H+  (cytosol)
   Genes: WP_085881618.1 or WP_085884916.1

103. Phosphomethylpyrimidine kinase (PMPK), EC 2.7.4.7
   4-Amino-2-methyl-5-phosphomethylpyrimidine + ATP -> 2-Methyl-4-amino-5-hydroxymethylpyrimidine diphosphate + ADP  (cytosol)
   Genes: WP_085884916.1

104. Isochorismate synthase (ICHORS), EC 5.4.4.2
   Chorismate <-> Isochorismate  (cytosol)

105. Isochorismatase (ICHORT), EC 3.3.2.1
   H2O + Isochorismate -> 2,3-Dihydro-2,3-dihydroxybenzoate + Pyruvate  (cytosol)
   Genes: WP_085885757.1

106. 2,3-dihydro-2,3-dihydroxybenzoate dehydrogenase (DHBD), EC 1.3.1.28
   2,3-Dihydro-2,3-dihydroxybenzoate + Nicotinamide adenine dinucleotide <-> 2,3-Dihydroxybenzoate + H+ + Nicotinamide adenine dinucleotide - reduced  (cytosol)
   Genes: WP_085883269.1 or WP_085885210.1

107. 2,3-dihydroxybenzoate adenylate synthase (DHBS), EC 2.7.7.58
   2,3-Dihydroxybenzoate + ATP + H+ -> (2,3-Dihydroxybenzoyl)adenylate + Diphosphate  (cytosol)
   Genes: WP_085885260.1

108. Enterochelin synthase (ENTCS)
   3 (2,3-Dihydroxybenzoyl)adenylate + 3 L-seryl-AMP -> 6 AMP + Enterochelin + 9 H+  (cytosol)
   Genes: WP_085881807.1

109. Lipoyl(octanoyl) transferase (LIPOCT)
   H+ + Octanoyl-ACP (n-C8:0ACP) -> Acyl carrier protein + Octanoate (protein bound)  (cytosol)
   Genes: WP_085883571.1

110. NAD diphosphatase (NADDP), EC 3.6.1.9
   H2O + Nicotinamide adenine dinucleotide -> AMP + 2 H+ + NMN  (cytosol)
   Genes: WP_085882023.1 or WP_085882742.1

111. Nicotinamide-nucleotide adenylyltransferase (NMNAT), EC 2.7.7.18
   ATP + H+ + NMN -> Nicotinamide adenine dinucleotide + Diphosphate  (cytosol)
   Genes: WP_085883425.1

112. NAD kinase (NADK), EC 2.7.1.23
   ATP + Nicotinamide adenine dinucleotide -> ADP + H+ + Nicotinamide adenine dinucleotide phosphate  (cytosol)
   Genes: WP_085885651.1

113. NAD synthase (nh3) (NADS1), EC 6.3.1.5
   ATP + Deamino-NAD+ + Ammonium -> AMP + H+ + Nicotinamide adenine dinucleotide + Diphosphate  (cytosol)
   Genes: WP_085883811.1

114. Nicotinamidase (NNAM), EC 3.5.1.19
   H2O + Nicotinamide -> Nicotinate + Ammonium  (cytosol)
   Genes: WP_085884489.1

115. Pantothenate kinase (PNTK), EC 2.7.1.33
   ATP + (R)-Pantothenate -> D-4'-Phosphopantothenate + ADP + H+  (cytosol)
   Genes: WP_085883637.1

116. Phosphopantothenoylcysteine decarboxylase (PPCDC), EC 4.1.1.36
   N-((R)-4-Phosphopantothenoyl)-L-cysteine + H+ -> CO2 + Pantetheine 4'-phosphate  (cytosol)
   Genes: WP_085881891.1

117. Pantetheine-phosphate adenylyltransferase (PTPATi), EC 2.7.7.3
   ATP + H+ + Pantetheine 4'-phosphate -> Dephospho-CoA + Diphosphate  (cytosol)
   Genes: WP_085883756.1

118. Dephospho-CoA kinase (DPCOAK), EC 2.7.1.24
   ATP + Dephospho-CoA -> ADP + Coenzyme A + H+  (cytosol)
   Genes: WP_085881853.1

119. Ribosylnicotinamide kinase (RNMK), EC 2.7.1.22
   ATP + N Ribosylnicotinamide C11H15N2O5 -> ADP + H+ + NMN  (cytosol)
   Genes: WP_085881477.1

120. (L-seryl)adenylate synthase (SERASr)
   ATP + H+ + L-Serine <-> Diphosphate + L-seryl-AMP  (cytosol)

121. O-succinylbenzoate-CoA synthase (SUCBZS), EC 4.2.1.113
   2-Succinyl-6-hydroxy-2,4-cyclohexadiene-1-carboxylate -> H2O + O-Succinylbenzoate  (cytosol)

122. O-succinylbenzoate-CoA ligase (SUCBZL), EC 6.2.1.26
   ATP + Coenzyme A + O-Succinylbenzoate -> AMP + Diphosphate + O-Succinylbenzoyl-CoA  (cytosol)
   Genes: WP_085885260.1

123. 1,4-dihydroxy-2-napthoyl-CoA synthase (DHNCOAS)
   H+ + O-Succinylbenzoyl-CoA -> 1,4-dihydroxy-2-napthoyl-CoA + H2O  (cytosol)

124. 1,4-dihydroxy-2-napthoyl-CoA thioesterase (DHNCOAT)
   1,4-dihydroxy-2-napthoyl-CoA + H2O -> Coenzyme A + 1,4-Dihydroxy-2-naphthoate + H+  (cytosol)
   Genes: WP_085884927.1

125. Tyrosine lyase (TYRL), EC 4.1.99.19
   S-Adenosyl-L-methionine + Nicotinamide adenine dinucleotide phosphate - reduced + L-Tyrosine -> P-Cresol + 5'-Deoxyadenosine + Dehydroglycine + H+ + L-Methionine + Nicotinamide adenine dinucleotide phosphate  (cytosol)
   Genes: WP_085883326.1

Genes: WP_085882514.1, WP_085883287.1, WP_085883131.1, WP_085881889.1, WP_085882711.1, WP_085883007.1, WP_085883133.1, WP_085883665.1, WP_085885059.1, WP_085884592.1, WP_085885128.1, WP_085885058.1, WP_085882556.1, WP_085883666.1, WP_085885649.1, WP_085881713.1, WP_085885092.1, WP_085881819.1, WP_085883135.1, WP_085884196.1, WP_085884460.1, WP_085883269.1, WP_085885210.1, WP_085885260.1, WP_085881912.1, WP_085884927.1, WP_085881599.1, WP_085885052.1, WP_085884918.1, WP_085884826.1, WP_085884866.1, WP_085881921.1, WP_085883539.1, WP_085881586.1, WP_085882003.1, WP_085882671.1, WP_085883504.1, WP_085881402.1, WP_085881853.1, WP_085884431.1, WP_085884937.1, WP_085881807.1, WP_085883387.1, WP_085881847.1, WP_085884666.1, WP_085882475.1, WP_085884747.1, WP_085885718.1, WP_085882137.1, WP_085883663.1, WP_085882434.1, WP_085883816.1, WP_085885202.1, WP_085881708.1, WP_085883481.1, WP_085885429.1, WP_085882503.1, WP_085882509.1, WP_085881618.1, WP_085884916.1, WP_085883354.1, WP_085883875.1, WP_085885757.1, WP_085883571.1, WP_085883684.1, WP_085881394.1, WP_085883688.1, WP_085882552.1, WP_085885060.1, WP_085885061.1, WP_085882023.1, WP_085882742.1, WP_085885651.1, WP_085883811.1, WP_085883425.1, WP_085884489.1, WP_085882502.1, WP_085882647.1, WP_085881890.1, WP_085882658.1, WP_085883292.1, WP_085885607.1, WP_085883637.1, WP_085883113.1, WP_085881891.1, WP_085881391.1, WP_085881846.1, WP_085883756.1, WP_085885040.1, WP_085883136.1, WP_085883134.1, WP_085881477.1, WP_085884340.1, WP_085883138.1, WP_085884109.1, WP_085884941.1, WP_085883326.1, WP_085883653.1, WP_085883879.1, WP_085881848.1